# Bostr.18351s0303 targets

Organism: Boechera stricta
Source: PlantRegMap
Method: promoter scan with the factor's binding motif, no further support

Genes with the motif in their promoter (314):
Bostr.15774s0330, Bostr.2199s0051, Bostr.5325s0072, Bostr.7305s0020, Bostr.7867s0879, Bostr.28794s0004, Bostr.1460s0116, Bostr.2983s0192, Bostr.29514s0025, Bostr.9600s0024, Bostr.10273s0460, Bostr.18351s0419, Bostr.12659s0378, Bostr.26959s0326, Bostr.0556s0187, Bostr.20505s0017, Bostr.23794s0055, Bostr.3288s0025, Bostr.0556s0652, Bostr.25219s0439, Bostr.0568s0095, Bostr.20129s0338, Bostr.7867s1107, Bostr.27991s0164, Bostr.23794s0242,
Bostr.26833s0790, Bostr.22157s0027, Bostr.19424s1121, Bostr.7867s1099, Bostr.1460s0209, Bostr.7867s1213, Bostr.3148s0105, Bostr.8037s0001, Bostr.7867s0594, Bostr.8819s0008, Bostr.10273s0364, Bostr.22495s0001, Bostr.29827s0212, Bostr.29044s0021, Bostr.2618s0005, Bostr.18473s0011, Bostr.1460s0107, Bostr.0568s0352, Bostr.19424s0456, Bostr.13129s0462, Bostr.10273s0282, Bostr.29827s0184, Bostr.26959s0171, Bostr.27991s0142, Bostr.8819s0057,
Bostr.25993s0143, Bostr.19424s0308, Bostr.22252s0164, Bostr.19424s0721, Bostr.7200s0107, Bostr.8819s0137, Bostr.3877s0042, Bostr.19424s0804, Bostr.0124s0034, Bostr.0568s0043, Bostr.13671s0015, Bostr.28625s0169, Bostr.20129s0448, Bostr.3148s0135, Bostr.7200s0057, Bostr.30141s0001, Bostr.19424s0009, Bostr.7128s0643, Bostr.8169s0017, Bostr.19424s0155, Bostr.12722s0005, Bostr.20903s0152, Bostr.2902s0016, Bostr.10273s0137, Bostr.20505s0041,
Bostr.9345s0042, Bostr.30275s0267, Bostr.2128s0089, Bostr.13083s0010, Bostr.7200s0197, Bostr.0697s0079, Bostr.18351s0050, Bostr.7867s1414, Bostr.27991s0165, Bostr.25219s0230, Bostr.23794s0252, Bostr.7200s0116, Bostr.23794s0098, Bostr.25219s0257, Bostr.15774s0313, Bostr.0568s0087, Bostr.7200s0161, Bostr.25463s0340, Bostr.23794s0520, Bostr.13129s0228, Bostr.13671s0077, Bostr.2021s0044, Bostr.10689s0080, Bostr.29827s0263, Bostr.20505s0028,
Bostr.9638s0008, Bostr.5022s0091, Bostr.25463s0261, Bostr.0556s0472, Bostr.7867s1057, Bostr.7903s0072, Bostr.26527s0283, Bostr.23794s0257, Bostr.2021s0110, Bostr.30275s0479, Bostr.7867s0554, Bostr.25219s0434, Bostr.18351s0345, Bostr.14547s0029, Bostr.13671s0484, Bostr.1460s0085, Bostr.7867s0883, Bostr.26675s0367, Bostr.7867s1598, Bostr.14419s0069, Bostr.28243s0063, Bostr.25219s0419, Bostr.13083s0023, Bostr.12302s0106, Bostr.8037s0002,
Bostr.7867s1291, Bostr.24513s0119, Bostr.7867s0278, Bostr.26527s0061, Bostr.3148s0068, Bostr.0124s0064, Bostr.12302s0025, Bostr.6570s0002, Bostr.29827s0187, Bostr.25542s0200, Bostr.29827s0126, Bostr.2902s0185, Bostr.20968s0002, Bostr.7867s1115, Bostr.7128s0351, Bostr.30275s0093, Bostr.8169s0051, Bostr.18351s0037, Bostr.2902s0204, Bostr.12302s0110, Bostr.9600s0032, Bostr.29514s0013, Bostr.13129s0109, Bostr.2618s0068, Bostr.1460s0060,
Bostr.11793s0007, Bostr.2128s0134, Bostr.8819s0082, Bostr.30275s0234, Bostr.2128s0151, Bostr.20129s0496, Bostr.13129s0248, Bostr.28794s0007, Bostr.10689s0004, Bostr.26675s0262, Bostr.30275s0107, Bostr.27895s0030, Bostr.7128s0154, Bostr.22157s0134, Bostr.26527s0457, Bostr.23794s0545, Bostr.26527s0113, Bostr.26833s0226, Bostr.25993s0109, Bostr.26833s0227, Bostr.5325s0002, Bostr.19424s0803, Bostr.10040s0272, Bostr.9638s0120, Bostr.23794s0035,
Bostr.8819s0186, Bostr.12468s0002, Bostr.25542s0188, Bostr.12302s0015, Bostr.19424s0203, Bostr.8169s0004, Bostr.7903s0035, Bostr.3359s0123, Bostr.0556s0244, Bostr.0597s0014, Bostr.30057s0021, Bostr.0697s0137, Bostr.7903s0037, Bostr.28625s0220, Bostr.7128s0099, Bostr.29827s0270, Bostr.7867s0733, Bostr.5763s0060, Bostr.10064s0073, Bostr.15774s0216, Bostr.7867s0809, Bostr.7867s1446, Bostr.25849s0018, Bostr.0556s0406, Bostr.12659s0163,
Bostr.23794s0007, Bostr.26833s0016, Bostr.29044s0119, Bostr.5342s0018, Bostr.24513s0007, Bostr.13671s0108, Bostr.6251s0007, Bostr.25494s0018, Bostr.2983s0107, Bostr.10089s0002, Bostr.10689s0089, Bostr.25993s0032, Bostr.30275s0131, Bostr.29044s0078, Bostr.10199s0057, Bostr.2570s0122, Bostr.1460s0020, Bostr.24513s0044, Bostr.3288s0026, Bostr.25219s0089, Bostr.0556s0473, Bostr.20505s0040, Bostr.10089s0001, Bostr.26527s0282, Bostr.0568s0125,
Bostr.26675s0180, Bostr.29827s0091, Bostr.7128s0664, Bostr.19424s0173, Bostr.7867s0904, Bostr.15697s0367, Bostr.27895s0090, Bostr.6864s0272, Bostr.7200s0109, Bostr.20903s0160, Bostr.7867s1536, Bostr.25219s0356, Bostr.7128s0691, Bostr.7867s0703, Bostr.3359s0144, Bostr.0697s0111, Bostr.28625s0055, Bostr.13671s0401, Bostr.19424s1107, Bostr.23794s0511, Bostr.20129s0258, Bostr.5022s0092, Bostr.25463s0040, Bostr.12645s0021, Bostr.2983s0214,
Bostr.30275s0110, Bostr.2021s0001, Bostr.20903s0139, Bostr.20505s0122, Bostr.19424s0808, Bostr.29505s0022, Bostr.20129s0340, Bostr.3288s0125, Bostr.26833s0303, Bostr.13129s0017, Bostr.4824s0012, Bostr.7128s0065, Bostr.14419s0026, Bostr.2902s0294, Bostr.7867s0180, Bostr.13158s0127, Bostr.0697s0010, Bostr.13671s0360, Bostr.13129s0221, Bostr.12659s0184, Bostr.2902s0369, Bostr.13404s0049, Bostr.12659s0036, Bostr.26833s0134, Bostr.18351s0073,
Bostr.7867s0469, Bostr.10040s0005, Bostr.14419s0036, Bostr.28625s0195, Bostr.25993s0300, Bostr.0556s0560, Bostr.20903s0121, Bostr.8169s0056, Bostr.2902s0074, Bostr.9638s0099, Bostr.20505s0123, Bostr.3877s0049, Bostr.7128s0167, Bostr.26833s0972, Bostr.7128s0068, Bostr.23794s0824, Bostr.13158s0126, Bostr.30057s0005, Bostr.5325s0073, Bostr.0556s0385, Bostr.9345s0032, Bostr.20129s0459, Bostr.0556s0124, Bostr.15089s0002, Bostr.0597s0037,
Bostr.25993s0004, Bostr.13158s0114, Bostr.0556s0054, Bostr.15697s0457, Bostr.26959s0388, Bostr.0568s0474, Bostr.7128s0473, Bostr.23794s0828, Bostr.24513s0067, Bostr.2128s0129, Bostr.18351s0244, Bostr.25993s0575, Bostr.13671s0053, Bostr.29514s0044
